Organism: Psychromicrobium lacuslunae. Proteins placed by automatic annotation (unreviewed entries).

Other members. Genes: UM93_08610 (A0A0D4C391)

Pathway: glycosylphosphatidylinositol-anchor biosynthesis (glycolipid biosynthesis) in Psychromicrobium lacuslunae.
